Pathway: Streptomycin biosynthesis - Vibrio syngnathi
KEGG pathway vsy00521
Organism: Vibrio syngnathi (Prokaryotes > Bacteria > other Gammaproteobacteria > Vibrio)
Genes are placed on KEGG's reference pathway by orthology. The organism may not use every step.
Class: Metabolism > Biosynthesis of other secondary metabolites

[dTDP-L-Rha biosynthesis, Glc-1P => dTDP-L-Rha (module M00793, complete in this genome)]
(1) D-Glucose 1-phosphate => dTDP-glucose. dTTP + D-Glucose 1-phosphate <=> Diphosphate + dTDP-glucose (R02328, EC 2.7.7.24). Catalysed by glucose-1-phosphate thymidylyltransferase: rmlA2 (K08M4_27790).
(2) dTDP-glucose => dTDP-4-oxo-6-deoxy-D-glucose. dTDP-glucose <=> dTDP-4-oxo-6-deoxy-D-glucose + H2O (R06513, EC 4.2.1.46). Catalysed by dTDP-glucose 4,6-dehydratase: rffG (K08M4_27800).
(3) dTDP-4-oxo-6-deoxy-D-glucose <=> dTDP-4-dehydro-beta-L-rhamnose (R06514, EC 5.1.3.13). Catalysed by dTDP-4-dehydrorhamnose 3,5-epimerase: rfbC (K08M4_27770).
(4) dTDP-4-dehydro-beta-L-rhamnose => dTDP-L-rhamnose. dTDP-L-rhamnose + NADP+ <=> dTDP-4-dehydro-beta-L-rhamnose + NADPH + H+ (R02777, EC 1.1.1.133). Catalysed by dTDP-4-dehydrorhamnose reductase: rmlD (K08M4_27780).

[Further reactions]
* D-Glucose 1-phosphate <=> D-Glucose 6-phosphate (R08639, EC 5.4.2.2). Catalysed by phosphoglucomutase: pgm (K08M4_21320).
* 1D-myo-Inositol 3-phosphate => myo-Inositol. 1D-myo-Inositol 3-phosphate + H2O <=> myo-Inositol + Orthophosphate (R01187, EC 3.1.3.25). Catalysed by myo-inositol-1(or 4)-monophosphatase: suhB (K08M4_23890).

[Modules complete in this genome]
* dTDP-L-Rha biosynthesis, Glc-1P => dTDP-L-Rha (M00793)
